Organism: Mycobacterium ulcerans Agy99. Proteins placed by automatic annotation (unreviewed entries).

Sub-pathway: pyridoxine 5'-phosphate from D-erythrose 4-phosphate
Step 3 of 5: phosphoserine transaminase (EC 2.6.1.52). Genes: serC (MUL_0266, A0PKY2)
  O-phospho-L-serine + 2-oxoglutarate = 3-phosphooxypyruvate + L-glutamate [RHEA:14329]
  4-(phosphooxy)-L-threonine + 2-oxoglutarate = (R)-3-hydroxy-2-oxo-4-phosphooxybutanoate + L-glutamate [RHEA:16573]

Pathway: pyridoxine 5'-phosphate biosynthesis (cofactor biosynthesis) in Mycobacterium ulcerans Agy99.
